A KEGG organism pathway
Organism: Puribacter membranae HTMS3
Genes are placed on KEGG's reference pathway by orthology. The organism may not use every step.
Only part of this genome's gene assignments is listed here.

[Reactions]
- Ubiquinone + NADH + H+ => Ubiquinol + NAD+. Ubiquinone + NADH + H+ + 4 H+ <=> Ubiquinol + NAD+ + 4 H+ (R11945, EC 7.1.1.2). Catalysed by NADH-quinone oxidoreductase subunit F: nuoF (HTMS3_00630); NADH-quinone oxidoreductase subunit H: nuoH (HTMS3_00650); NADH-quinone oxidoreductase subunit I: nuoI (HTMS3_00660).

[Other genes on the map]
- atpE (HTMS3_16580): F-type H+-transporting ATPase subunit c [K02110]
- atpA (HTMS3_16550): F-type H+/Na+-transporting ATPase subunit alpha [K02111; EC 7.1.2.2, 7.2.2.1]
- atpD (HTMS3_16530): F-type H+/Na+-transporting ATPase subunit beta [K02112; EC 7.1.2.2, 7.2.2.1]

Name of this pathway: Oxidative phosphorylation - Puribacter membranae HTMS3
KEGG pathway pmem00190
Class: Metabolism > Energy metabolism

[Modules complete in this genome]
- NADH:quinone oxidoreductase, prokaryotes (M00144)
- F-type ATPase, prokaryotes and chloroplasts (M00157)
